S-adenosyl-L-methionine biosynthesis in Balearica regulorum gibbericeps

Class: Amino-acid biosynthesis. Proteins placed by automatic annotation (unreviewed entries).

Sub-pathway: S-adenosyl-L-methionine from L-methionine
Step 1 of 1: methionine adenosyltransferase (EC 2.5.1.6). Genes: N312_13641 (A0A087V4M0), N312_09973 (A0A087VQA4)
  L-methionine + ATP + H2O = S-adenosyl-L-methionine + phosphate + diphosphate [RHEA:21080]

Not placed at a step:
Other members. Genes: N312_02218 (A0A087VHJ9)
